MapMan bin: Cytoskeleton organisation > actin and tubulin folding
Species: Vanilla planifolia
Database: MapMan bin assignment (PLAZA 5.0)
Identifier: 20.3
Parent bin: Cytoskeleton organisation
Child terms with annotated genes: Cytoskeleton organisation > actin and tubulin folding > CCT chaperonin folding complex (5); Cytoskeleton organisation > actin and tubulin folding > Prefoldin co-chaperone complex (9); Cytoskeleton organisation > actin and tubulin folding > post-CCT Tubulin folding pathway (9)

Cytoskeleton organisation > actin and tubulin folding > CCT chaperonin folding complex (5):
- HPP92_001208
- HPP92_003530
- HPP92_007029
- HPP92_009697
- HPP92_017517

Cytoskeleton organisation > actin and tubulin folding > Prefoldin co-chaperone complex (9):
- HPP92_005060
- HPP92_006252
- HPP92_017247
- HPP92_018608
- HPP92_018610
- HPP92_021942
- HPP92_021968
- HPP92_026288
- HPP92_027563

Cytoskeleton organisation > actin and tubulin folding > post-CCT Tubulin folding pathway (9):
- HPP92_003331
- HPP92_006862
- HPP92_006880
- HPP92_013925
- HPP92_014012
- HPP92_014468
- HPP92_015711
- HPP92_026650
- HPP92_027717
